Sterol biosynthesis

Organism: Zea mays
Source: Plant Reactome R-ZMA-1119370; GO: sterol biosynthetic process (GO:0016126)

Inferred computationally, by protein orthology, from the curated rice pathway; names of forms and residue numbers follow that pathway's proteins.

Parent pathway: Secondary metabolism

Steps, following the curated links (steps without a link are placed after those that make their inputs):

Step 1. Farnesyl-diphosphate farnesyltransferase
Inputs: FAPP
Outputs: PPi + PSQPP
Location: cytosol
Catalyst: Homologues of squalene synthetase (LOC_OS07G10130.1), obsolete farnesyl-diphosphate farnesyltransferase activity (EC 2.5.1.21)
Where:
  FAPP = 2-trans,6-trans-farnesyl diphosphate(3-)
  PSQPP = presqualene diphosphate
  Homologues of squalene synthetase (LOC_OS07G10130.1) = any of LOC541614, LOC100191601
Leads to: step 2

Step 2. presqualene diphosphate+NAD(P)H->squalene+NAD(P)++diphosphate
Inputs: PSQPP + NAD(P)H
Outputs: SQNE + NAD(P)+ + PPi
Location: cytosol
Catalyst: Homologues of squalene synthetase (LOC_OS07G10130.1), obsolete farnesyl-diphosphate farnesyltransferase activity (EC 2.5.1.21)
Where:
  NAD(P)H = any of NADH, NADPH
  SQNE = squalene
  NAD(P)+ = any of NAD+, NADP+

Step 3. Sterol 14-demethylase
Inputs: NADPH + O2 + obtusifoliol + H+
Outputs: H2O + NADP+ + HCOOH + (4alpha)-methyl-(5alpha)-ergosta-8,14,24(28)-trien-3beta-ol
Location: cytosol
Catalyst: Homologues of cytochrome P450 (LOC_OS05G34380.1), sterol 14-demethylase activity (EC 1.14.14.154)
Where:
  HCOOH = formate
  Homologues of cytochrome P450 (LOC_OS05G34380.1) = any of LOC103635655, LOC100383359
Leads to: step 4

Step 4. (4alpha)-methyl-(5alpha)-ergosta-8,14,24(28)-trien-3beta-ol+NADPH->4alpha-methylfecosterol+NADP+
Inputs: (4alpha)-methyl-(5alpha)-ergosta-8,14,24(28)-trien-3beta-ol + NADPH
Outputs: 4alpha-methylfecosterol + NADP+
Location: cytosol
Catalyst: LOC100281352, Delta14-sterol reductase activity (EC 1.3.1.70)

Step 5. 5-dehydro episterol+NADPH->24-methylenecholesterol+NADP+
Inputs: 5-dehydro episterol + NADPH
Outputs: 24-methylenecholesterol + NADP+
Location: cytosol
Catalyst: LOC100282098, 7-dehydrocholesterol reductase activity (EC 1.3.1.21)

Step 6. 24-methylenesterol C-methyltransferase
Inputs: 24-methylenelophenol + AdoMet
Outputs: 24-ethylidenelophenol + AdoHcy
Location: cytosol
Catalyst: Homologues of C-methyltransferase (LOC_OS03G04340.1), 24-methylenesterol C-methyltransferase activity (EC 2.1.1.143)
Where:
  24-methylenelophenol = 24-methylidenelophenol
  AdoMet = S-adenosyl-L-methionine zwitterion
  24-ethylidenelophenol = (Z)-24-ethylidenelophenol
  AdoHcy = S-adenosyl-L-homocysteine zwitterion
  Homologues of C-methyltransferase (LOC_OS03G04340.1) = any of LOC100282753, LOC100192647

Genes (8): LOC100191601, LOC100192647, LOC100281352, LOC100282098, LOC100282753, LOC100383359, LOC103635655, LOC541614